S-adenosyl-L-methionine biosynthesis in Microcystis panniformis FACHB-1757

Class: Amino-acid biosynthesis. Proteins placed by automatic annotation (unreviewed entries).

Sub-pathway: S-adenosyl-L-methionine from L-methionine
Step 1 of 1: methionine adenosyltransferase (EC 2.5.1.6). Genes: metK (VL20_6010, A0A0K1S9X1)
  L-methionine + ATP + H2O = S-adenosyl-L-methionine + phosphate + diphosphate [RHEA:21080]
